Gut microbiome atlas model msp_1985: Arginine and proline metabolism
Organism: unclassified Ruminococcus (metagenomic species pangenome msp_1985)
20 reactions.
The model file names no subsystems; reactions are grouped by the subsystem or pathway that their identifiers have in BiGG, VMH, KEGG or MetaCyc, so a group may be only a fragment of its pathway.

- L-Arginine + H+ => CO2 + Agmatine in the cytosol. L-Arginine carboxy-lyase (EC 4.1.1.19), no gene assigned.
- H2O + Agmatine => Urea + Putrescine in the cytosol. Agmatine amidinohydrolase (EC 3.5.3.11), no gene assigned.
- Acetyl-CoA + Putrescine => CoA + H+ + N-Acetylputrescine in the cytosol. Acetyl-CoA:alkane-alpha,omega-diamine N-acetyltransferase (EC 2.3.1.57), no gene assigned.
- 2-Oxoglutarate + Putrescine <=> L-Glutamate + 4-Aminobutanal in the cytosol. putrescine:2-oxoglutarate aminotransferase (EC 2.6.1.29, 2.6.1.82), no gene assigned.
- ATP + L-Glutamate + H+ <=> ADP + L-Glutamyl 5-phosphate in the cytosol. ATP:L-glutamate 5-phosphotransferase (EC 2.7.2.11), no gene assigned.
- NADP + Phosphate + L-Glutamate5-semialdehyde <=> NADPH + L-Glutamyl 5-phosphate in the cytosol. L-Glutamate-5-semialdehyde:NADP+ 5-oxidoreductase (phosphorylationg) (EC 1.2.1.41), no gene assigned.
- Acetyl-CoA + L-Glutamate => CoA + H+ + N-Acetyl-L-glutamate in the cytosol. Acetyl-CoA:L-glutamate N-acetyltransferase (EC 2.3.1.1), no gene assigned.
- L-Glutamate + N-Acetylornithine <=> Ornithine + N-Acetyl-L-glutamate in the cytosol. N2-Acetyl-L-ornithine:L-glutamate N-acetyltransferase (EC 2.3.1.35), no gene assigned.
- Ornithine + H+ => CO2 + Putrescine in the cytosol. L-Ornithine carboxy-lyase (EC 4.1.1.17), no gene assigned.
- Ornithine + Carbamoylphosphate => Phosphate + 2 H+ + Citrulline in the cytosol. Carbamoyl-phosphate:L-ornithine carbamoyltransferase (EC 2.1.3.3), no gene assigned.
- ATP + H+ + N-Acetyl-L-glutamate <=> ADP + n-acetylglutamyl-phosphate in the cytosol. ATP:N-acetyl-L-glutamate 5-phosphotransferase (EC 2.7.2.8), no gene assigned.
- NADP + Phosphate + 2-Acetamido-5-oxopentanoate <=> NADPH + n-acetylglutamyl-phosphate in the cytosol. N-Acetyl-L-glutamate-5-semialdehyde:NADP+ 5-oxidoreductase (EC 1.2.1.38), no gene assigned.
- 2-Oxoglutarate + N-Acetylornithine <=> L-Glutamate + 2-Acetamido-5-oxopentanoate in the cytosol. N2-Acetyl-L-ornithine:2-oxoglutarate aminotransferase (EC 2.6.1.11), no gene assigned.
- H2O + NAD + 4-Aminobutanal => NADH + 2 H+ + GABA in the cytosol. 4-aminobutanal:NAD+ 1-oxidoreductase (EC 1.2.1.19, 1.2.1.3), no gene assigned.
- H2O + 2 H+ + N-Carbamoylputrescine => CO2 + NH3 + Putrescine in the cytosol. N-Carbamoylputrescine amidohydrolase (EC 3.5.1.53), no gene assigned.
- NAD + L-Proline <=> NADH + H+ + 1-Pyrroline-5-carboxylate in the cytosol. L-Proline:NAD+ 5-oxidoreductase (EC 1.5.1.2), no gene assigned.
- NADP + L-Proline <=> NADPH + H+ + 1-Pyrroline-5-carboxylate in the cytosol. L-Proline:NADP+ 5-oxidoreductase (EC 1.5.1.2), no gene assigned.
- NAD + trans-4-Hydroxy-L-proline <=> NADH + H+ + 3-Hydroxy-L-1-pyrroline-5-carboxylate in the cytosol. trans-4-Hydroxy-L-proline:NAD+ 5-oxidoreductase (EC 1.5.1.2, 1.5.1.12), no gene assigned.
- NADP + trans-4-Hydroxy-L-proline <=> NADPH + H+ + 3-Hydroxy-L-1-pyrroline-5-carboxylate in the cytosol. trans-4-Hydroxy-L-proline:NADP+ 5-oxidoreductase (EC 1.5.1.2, 1.5.1.12), no gene assigned.
- H2O + O2 + gamma-L-Glutamylputrescine => NH3 + H2O2 + gamma-glutamyl-gamma-butyraldehyde in the cytosol. rxn05124 (EC 1.4.3.-), no gene assigned.